One subsystem of AGORA2 Lactobacillus zeae DSM 20178 KCTC 3804, a genome-scale metabolic model of Lactobacillus zeae DSM 20178 KCTC 3804, version 2.01: 18 reactions and 24 genes.
Reactions are grouped by the subsystem they have in other AGORA2 strains.

1. aldehyde dehydrogenase (aminoacetaldehyde, nad[c]), EC 1.2.1.3
   Aminoacetaldehyde + H2O + NAD+ ⇌ Glycine + 2 H+ + NADH  (cytoplasm)
   Genes: FD51_RS10560
   MetaNetX MNXR27865

2. acetaldehyde dehydrogenase (acetylating), EC 1.2.1.10
   Acetaldehyde + CoA + NAD+ ⇌ Acetyl-CoA + H+ + NADH  (cytoplasm)
   Genes: FD51_RS05825
   MetaNetX MNXR353

3. Acetyl-CoA:carbon-dioxide ligase (ADP-forming), EC 6.4.1.2
   Acetyl-CoA + Carboxybiotin-carboxyl-carrier protein → Holocarboxylase (biotin covalent bound to Lys residue of apoC) + Malonyl-CoA  (cytoplasm)
   Genes: FD51_RS09265 and FD51_RS09255
   MetaNetX MNXR48676

4. phosphotransacetylase, EC 2.3.1.8
   Acetyl-CoA + phosphate ⇌ Acetyl phosphate + CoA  (cytoplasm)
   Genes: FD51_RS04510
   MetaNetX MNXR4502

5. acetate kinase, EC 2.7.2.1
   Acetate + ATP ⇌ Acetyl phosphate + ADP  (cytoplasm)
   Genes: FD51_RS03935 or FD51_RS08960
   MetaNetX MNXR390

6. alcohol dehydrogenase (glycerol), EC 1.1.1.1
   D-Glyceraldehyde + H+ + NADH ⇌ Glycerol + NAD+  (cytoplasm)
   Genes: FD51_RS05825 or FD51_RS11410
   MetaNetX MNXR68334

7. alcohol dehydrogenase (butanol), EC 1.1.1.-
   butanol + NAD+ ⇌ Butanal + H+ + NADH  (cytoplasm)
   Genes: FD51_RS09190 and unknown gene
   MetaNetX MNXR15352

8. Dihydroxyacetone phosphotransferase, EC 2.7.1.121
   glycerone + Phosphoenolpyruvate → Dihydroxyacetone phosphate + Pyruvate  (cytoplasm)
   Genes: FD51_RS11845 or FD51_RS11845 or FD51_RS11840 or FD51_RS11835
   MetaNetX MNXR1539

9. D-Lactate Dehydrogenase, EC 1.1.1.28
   D-lactate + NAD+ ⇌ H+ + NADH + Pyruvate  (cytoplasm)
   Genes: FD51_RS03855 or FD51_RS09010
   Rhea 16372; KEGG R00704; MetaNetX MNXR101037

10. pyruvate formate lyase, EC 2.3.1.54
   CoA + Pyruvate → Acetyl-CoA + Formate  (cytoplasm)
   Genes: FD51_RS01450 or FD51_RS01445
   MetaNetX MNXR4175

11. pyruvate oxidase, EC 1.2.2.2
   H2O + Pyruvate + Ubiquinone-8 → Acetate + CO2 + Ubiquinol-8  (cytoplasm)
   Genes: FD51_RS11770
   MetaNetX MNXR55841

12. pyruvate oxidase, EC 1.2.3.3
   H+ + O2 + phosphate + Pyruvate → Acetyl phosphate + CO2 + Hydrogen peroxide  (cytoplasm)
   Genes: FD51_RS09095 or FD51_RS07760
   MetaNetX MNXR4372

13. D-Lactate dehydrogenase irreversible, EC 1.1.2.4, 1.1.2.5
   2 Ferricytochrome c + D-lactate → 2 Ferrocytochrome C + 2 H+ + Pyruvate  (cytoplasm)
   Genes: FD51_RS09010 or FD51_RS03855
   MetaNetX MNXR68632

14. D-lactate dehydrogenase, EC 1.1.2.4
   D-lactate + Ubiquinone-8 → Pyruvate + Ubiquinol-8  (cytoplasm)
   Genes: FD51_RS03855 or FD51_RS09010
   MetaNetX MNXR69308

15. L-Lactate dehydrogenase, irreversible
   2 Ferricytochrome c + L-lactate → 2 Ferrocytochrome C + 2 H+ + Pyruvate  (cytoplasm)
   Genes: FD51_RS01935 or FD51_RS05315 or FD51_RS12980 or FD51_RS14050

16. L-Lactate dehydrogenase (ubiquinone), EC 1.1.2.3
   L-lactate + Ubiquinone-8 → Pyruvate + Ubiquinol-8  (cytoplasm)
   Genes: FD51_RS14050 or FD51_RS12980 or FD51_RS01935 or FD51_RS05315
   MetaNetX MNXR55668

17. L-Lactate dehydrogenase (menaquinone), EC 1.1.2.3
   L-lactate + Menaquinone 8 → Menaquinol 8 + Pyruvate  (cytoplasm)
   Genes: FD51_RS12980 or FD51_RS14050 or FD51_RS01935 or FD51_RS05315
   MetaNetX MNXR69304

18. Malic Enzyme (NADP), EC 1.1.1.40
   L-malate + NADP+ → CO2 + NADPH + Pyruvate  (cytoplasm)
   Genes: FD51_RS02870
   Rhea 18256; KEGG R00216; MetaNetX MNXR101443

Subsystem: Pyruvate metabolism